Organism: Coniella lustricola. Proteins placed by automatic annotation (unreviewed entries).

Member: triose-phosphate isomerase (EC 5.3.1.1). Genes: BD289DRAFT_377083 (A0A2T2ZW12), BD289DRAFT_356806 (A0A2T2ZZD1)
  D-glyceraldehyde 3-phosphate = dihydroxyacetone phosphate [RHEA:18585]
Member: phosphoenolpyruvate carboxykinase (ATP) (EC 4.1.1.49). Genes: BD289DRAFT_372497 (A0A2T3A2B7)
  oxaloacetate + ATP = phosphoenolpyruvate + ADP + CO2 [RHEA:18617]
Member: pyruvate carboxylase (EC 6.4.1.1). Genes: BD289DRAFT_433090 (A0A2T3A8Z3)
  hydrogencarbonate + pyruvate + ATP = oxaloacetate + ADP + phosphate + H(+) [RHEA:20844]

Pathway: gluconeogenesis (carbohydrate biosynthesis) in Coniella lustricola.
